Biotin biosynthesis II

Organism: Medicago truncatula
Source: Plant Reactome R-MTR-1119610; GO: biotin biosynthetic process (GO:0009102)

Inferred computationally, by protein orthology, from the curated rice pathway; names of forms and residue numbers follow that pathway's proteins.

Part of: Cofactor biosyntheses

Steps in order:

Step 1. 8-amino-7-oxononanoate synthase
Inputs: pimeloyl-CoA + L-Ala
Outputs: 7-keto-8-aminopelargonate + CO2 + CoA-SH
Location: cytosol
Catalysed by: 8-amino-7-oxononanoate synthase, 8-amino-7-oxononanoate synthase activity (EC 2.3.1.47)
Where:
  L-Ala = L-alanine zwitterion
  7-keto-8-aminopelargonate = 8-amino-7-oxononanoic acid
  CoA-SH = coenzyme A(4-)
  8-amino-7-oxononanoate synthase = any of Homologues of aminotransferase (LOC_OS02G56300.1), Homologues of Threonine aldolase, LOC25495905
  Homologues of aminotransferase (LOC_OS02G56300.1) = any of gene720, LOC11407105, LOC25489027
  Homologues of Threonine aldolase = any of gene4567, LOC25499717
Followed by: step 2

Step 2. adenosylmethionine--8-amino-7-oxononanoate aminotransferase
Inputs: 7-keto-8-aminopelargonate + AdoMet
Outputs: S-adenosyl-4-methylthio-2-oxobutanoate + 7,8-diaminopelargonate
Location: cytosol
Catalysed by: adenosylmethionine--8-amino-7-oxononanoate transaminase, S-adenosyl-L-methionine:8-amino-7-oxononanoate transaminase activity (EC 2.6.1.62)
Where:
  AdoMet = S-adenosyl-L-methionine zwitterion
  S-adenosyl-4-methylthio-2-oxobutanoate = S-adenosyl-4-methylthio-2-oxobutanoic acid
  7,8-diaminopelargonate = 7,8-diaminononanoic acid
  adenosylmethionine--8-amino-7-oxononanoate transaminase = any of LOC11438136, Homologues of aminotransferase (LOC_OS05G39770.1), LOC120577437, LOC11446047
  Homologues of aminotransferase (LOC_OS05G39770.1) = any of LOC11433125, gene16027

Step 3. biotin synthase
Inputs: a sulfurated sulfur donor + a sulfur donor + dethiobiotin
Outputs: an unsulfurated sulfur acceptor + 9-mercaptodethiobiotin
Location: cytosol
Catalysed by: LOC11439216, biotin synthase activity (EC 2.8.1.6)
Followed by: step 4

Step 4. biotin synthase
Inputs: 9-mercaptodethiobiotin
Outputs: Btn
Location: cytosol
Catalysed by: LOC11439216, biotin synthase activity (EC 2.8.1.6)
Where:
  Btn = biotin

Participating genes (12): LOC11407105, LOC11433125, LOC11438136, LOC11439216, LOC11446047, LOC120577437, LOC25489027, LOC25495905, LOC25499717, gene16027, gene4567, gene720